Pyridoxine 5'-phosphate biosynthesis in Devosia equisanguinis

Class: Cofactor biosynthesis. Proteins placed by automatic annotation (unreviewed entries).

Sub-pathway: pyridoxine 5'-phosphate from D-erythrose 4-phosphate
Step 4 of 5: 4-hydroxythreonine-4-phosphate dehydrogenase (EC 1.1.1.262). Genes: pdxA1 (DEVEQU_02893, A0A447IE40)
  4-(phosphooxy)-L-threonine + NAD(+) = 3-amino-2-oxopropyl phosphate + CO2 + NADH [RHEA:32275]
Step 5 of 5: pyridoxine 5'-phosphate synthase (EC 2.6.99.2). Genes: pdxJ (DEVEQU_02959, A0A447IEA4)
  3-amino-2-oxopropyl phosphate + 1-deoxy-D-xylulose 5-phosphate = pyridoxine 5'-phosphate + phosphate + 2 H2O + H(+) [RHEA:15265]
